Gut microbiome atlas model msp_1501, a genome-scale metabolic model of unclassified Lachnospiraceae (metagenomic species pangenome msp_1501): subsystems with one or two reactions
The model file names no subsystems; reactions are grouped by the subsystem or pathway that their identifiers have in BiGG, VMH, KEGG or MetaCyc, so a group may be only a fragment of its pathway.

(aminomethyl)phosphonate degradation
1. Pyrophosphate phosphohydrolase, EC 3.6.1.1
   H2O + PPi => 2 Phosphate + 2 H+  (cytosol)

Taurine and hypotaurine metabolism
1. Acetyl-CoA:orthophosphate acetyltransferase, EC 2.3.1.8
   Phosphate + Acetyl-CoA + H+ <=> CoA + Acetylphosphate  (cytosol)
2. ATP:acetate phosphotransferase, EC 2.7.2.1, 2.7.2.15
   ADP + Acetylphosphate => ATP + Acetate + H+  (cytosol)

superoxide radicals degradation
1. Superoxide:superoxide oxidoreductase, EC 1.15.1.1
   2 O2- => O2 + H2O2  (cytosol)

D-Alanine metabolism
1. L-Alanine racemase, EC 5.1.1.1
   L-Alanine <=> D-Alanine  (cytosol)
2. D-AlanineD-Alanine ligase (ADP-forming), EC 6.3.2.4
   ATP + 2 D-Alanine => ADP + Phosphate + H+ + Ala-Ala  (cytosol)

superpathway of chorismate metabolism
1. GTP 7,8-8,9-dihydrolase, EC 3.5.4.16
   H2O + GTP => Formate + H+ + 7,8-Dihydroneopterin 3'-triphosphate  (cytosol)

Lysine degradation
1. L-Lysine carboxy-lyase, EC 4.1.1.18
   L-Lysine + H+ => CO2 + Cadaverine  (cytosol)
2. 5,10-Methylenetetrahydrofolate:glycine hydroxymethyltransferase, EC 2.1.2.1, 4.1.2.-
   Glycine + 4-Trimethylammoniobutanal <=> 3-Hydroxy-N6,N6,N6-trimethyl-L-lysine  (cytosol)

Sulfur metabolism
1. 3'-Phospho-5'-adenylyl sulfate 3'(2')-phosphohydrolase, EC 3.1.3.7
   H2O + 3-phosphoadenylylsulfate => Phosphate + H+ + APS  (cytosol)
2. hydrogen-sulfide:NADP+ oxidoreductase, EC 1.8.1.2, 1.8.2.2
   3 NADPH + 4 H+ + Sulfite => 3 H2O + 3 NADP + H2S  (cytosol)

S-methyl-5-thio-alpha-D-ribose 1-phosphate degradation II
1. O-Acetyl-L-homoserine acetate-lyase (adding methanethiol), EC 2.5.1.49, 4.2.99.10
   MTTL + O-Acetyl-L-homoserine => Acetate + L-Methionine + H+  (cytosol)

choline-O-sulfate degradation
1. Choline sulfate sulfohydrolase, EC 3.1.6.6
   H2O + Choline sulfate => Sulfate + H+ + Choline  (cytosol)

Carbon fixation in photosynthetic organisms
1. D-Fructose 6-phosphate:D-glyceraldehyde-3-phosphate glycolaldehyde, EC 2.2.1.1
   D-fructose-6-phosphate + Glyceraldehyde3-phosphate <=> D-Xylulose5-phosphate + D-Erythrose4-phosphate  (cytosol)
2. Sedoheptulose 1,7-bisphosphate D-glyceraldehyde-3-phosphate-lyase, EC 4.1.2.13
   Sedoheptulose 1,7-bisphosphate <=> Glycerone-phosphate + D-Erythrose4-phosphate  (cytosol)

Biotin metabolism
1. Biotin:CoA ligase (AMP-forming), EC 6.2.1.11, 6.3.4.9, 6.3.4.10, 6.3.4.11, 6.3.4.15
   PPi + Biotinyl-5-AMP => ATP + H+ + BIOT  (cytosol)
2. Biotinyl-5'-AMP:apo-[carboxylase] ligase (AMP-forming), EC 6.3.4.9, 6.3.4.10, 6.3.4.11, 6.3.4.15
   Biotinyl-5-AMP + Apo-[carboxylase] => AMP + Holo-[carboxylase]  (cytosol)

Inositol phosphate metabolism
1. myo-Inositol 1-phosphate phosphahydrolase, EC 3.1.3.25
   H2O + Inositol 1-phosphate => Phosphate + H+ + L-Inositol  (cytosol)
2. myo-Inositol 4-phosphate phosphahydrolase, EC 3.1.3.25
   H2O + Inositol 4-phosphate => Phosphate + H+ + L-Inositol  (cytosol)

Toluene degradation
1. 4-hydroxybenzaldehyde:NAD+ oxidoreductase, EC 1.2.1.28, 1.2.1.64, 1.2.1.67
   H2O + NAD + p-Hydroxybenzaldehyde => NADH + 2 H+ + 4-Hydroxybenzoate  (cytosol)

succinoglycan biosynthesis
1. UDP galactose:undecaprenyl-phosphate galactose phosphotransferase, EC 2.7.8.6
   UDP-galactose + Undecaprenylphosphate <=> UMP + alpha-D-Galactosyl-diphosphoundecaprenol  (cytosol)

L-idonate degradation
1. D-Gluconate:NAD+ 5-oxidoreductase, EC 1.1.1.69
   NADH + H+ + 5-Dehydrogluconate => NAD + GLCN  (cytosol)
2. D-Gluconate:NADP+ 5-oxidoreductase, EC 1.1.1.69
   NADPH + H+ + 5-Dehydrogluconate => NADP + GLCN  (cytosol)

sedoheptulose bisphosphate bypass
1. ATP:Sedoheptulose 7-phosphate 1-phosphotransferase, EC 2.7.1.11
   ATP + Sedoheptulose7-phosphate => ADP + Sedoheptulose 1,7-bisphosphate  (cytosol)

Synthesis and degradation of ketone bodies
1. (S)-3-Hydroxy-3-methylglutaryl-CoA acetoacetyl-CoA-lyase, EC 2.3.3.10, 4.1.3.5
   H2O + Acetyl-CoA + Acetoacetyl-CoA => CoA + H+ + HMG-CoA  (cytosol)

L-lysine biosynthesis I
1. L-Aspartate-4-semialdehyde hydro-lyase (adding pyruvate and, EC 4.2.1.52
   Pyruvate + L-Aspartate4-semialdehyde => 2 H2O + H+ + Dihydrodipicolinate  (cytosol)

superpathway of seleno-compound metabolism
1. O3-Acetyl-L-serine acetate-lyase (adding hydrogen sulfide), EC 2.5.1.47
   O-Acetyl-L-serine + Selenide <=> Acetate + H+ + Selenocysteine  (cytosol)

Steroid hormone biosynthesis
1. Estrone 3-sulfate sulfohydrolase, EC 3.1.6.1
   H2O + Estrone 3-sulfate => Sulfate + H+ + Estrone  (cytosol)

D-Arginine and D-ornithine metabolism
1. D-threo-2,4-diaminopentanoate:NADP+ oxidoreductase(phosphorylating), EC 1.2.1.12, 1.4.1.12
   H2O + NADP + 2,4-Diaminopentanoate <=> NADPH + NH3 + H+ + 2-Amino-4-oxopentanoate  (cytosol)

Lipopolysaccharide biosynthesis
1. 3-deoxy-D-manno-octulosonic acid transferase, EC 2.-.-.-
   CMP-KDO + Lipid IV(A) <=> CMP + KDO-lipid IV(A)  (cytosol)
2. 3-deoxy-D-manno-octulosonic acid transferase, EC 2.-.-.-
   CMP-KDO + KDO-lipid IV(A) <=> CMP + kdo2-lipid iva  (cytosol)

lactose degradation II
1. 3-Ketolactose galactohydrolase, EC 3.2.1.23
   H2O + 3-Ketolactose => beta-D-Glucose + 3-Keto-beta-D-galactose  (cytosol)

poly(ribitol phosphate) wall teichoic acid biosynthesis I (B. subtilis)
1. UDP-N-acetyl-D-mannosamine:N-acetyl-beta-D-, EC 2.4.1.187
   UDP-N-acetyl-D-mannosamine + Undecaprenyl diphospho N-acetyl-glucosamine <=> UDP + N-Acetyl-beta-D-mannosaminyl-1,4-N-acetyl-D- glucosaminyldiphosphoundecaprenol  (cytosol)

acetyl-CoA fermentation to butanoate II
1. (S)-3-Hydroxybutanoyl-CoA:NADP+ oxidoreductase, EC 1.1.1.157
   NADPH + H+ + Acetoacetyl-CoA => NADP + 3-Hydroxybutanoyl-CoA  (cytosol)

Xylene degradation
1. 2-Hydroxy-5-methyl-cis,cis-muconic-semialdehyde formylhydrolase, EC 3.7.1.9
   H2O + 2-Hydroxy-5-methyl-cis,cis-muconic semialdehyde => Formate + H+ + 2-Hydroxy-cis-hex-2,4-dienoate  (cytosol)

Biosynthesis of ansamycins
1. sedoheptulose-7-phosphate:D-glyceraldehyde-3-phosphate, EC 2.2.1.1
   ribose-5-phosphate + Aminofructose 6-phosphate => Sedoheptulose7-phosphate + Iminoerythrose 4-phosphate  (cytosol)

Naphthalene degradation
1. alcohol:NAD+ oxidoreductase, EC 1.1.1.1
   NADH + H+ + 1-Naphthaldehyde => NAD + 1-Naphthalenemethanol  (cytosol)
2. alcohol:NAD+ oxidoreductase, EC 1.1.1.1
   NADH + H+ + 2-Naphthaldehyde => NAD + (2-Naphthyl)methanol  (cytosol)

N-Glycan biosynthesis
1. GDPmannose:dolichyl-phosphate O-beta-D-mannosyltransferase, EC 2.4.1.83
   GDP-mannose + Dolichyl phosphate <=> GDP + Dolichyl phosphate D-mannose  (cytosol)

S-adenosyl-L-methionine cycle I
1. S-(5-deoxy-D-ribos-5-yl)-L-homocysteine homocysteine-lyase, EC 4.4.1.21
   S-Ribosylhomocysteine => Homocysteine + 4-5-dihydroxy-2-3-pentanedione  (cytosol)

Ether lipid metabolism
1. Acetyl-CoA:1-alkyl-sn-glycero-3-phosphate 2-O-acetyltransferase, EC 2.3.1.51
   Acyl-CoA + 1-Alkyl-sn-glycero-3-phosphate => CoA + 2-Acyl-1-alkyl-sn-glycero-3-phosphate  (cytosol)

Penicillin and cephalosporin biosynthesis
1. Penicillin hydrolase, EC 3.5.2.6
   H2O + Penam => H+ + Penicilloic acid  (cytosol)

UREA CYCLE
1. rxn07456, EC 6.3.5.5
   2 ATP + NH3 + H2CO3 => 2 ADP + Phosphate + H+ + Carbamoylphosphate  (cytosol)

vancomycin resistance I
1. D-Ala-D-Ala dipeptidase, EC 3.4.13.22, 3.4.17.14
   H2O + Ala-Ala <=> 2 D-Alanine  (cytosol)

Ascorbate and aldarate metabolism
1. rxn07486, EC 2.7.1.69
   L-Ascorbate + H+ + Protein N-pros-phosphohistidine => Protein histidine + L-Ascorbate 6-phosphate  (cytosol)
2. rxn07489, EC 3.1.3.-
   H2O + L-Galactose 1-phosphate => Phosphate + H+ + L-Galactose  (cytosol)

Biosynthesis of unsaturated fatty acids
1. rxn07573, EC 1.1.1.-
   NADPH + H+ + 3-Oxostearoyl-CoA => NADP + 3-Hydroxystearoyl-CoA  (cytosol)

Lipoic acid metabolism
1. ATP:lipoate adenylyltransferase, EC 2.7.7.63
   ATP + H+ + Lipoate <=> PPi + Lipoyl-AMP  (cytosol)
2. rxn07585, EC 2.7.7.63
   Lipoyl-AMP + Apoprotein => AMP + H+ + Protein N6-(lipoyl)lysine  (cytosol)

enterobacterial common antigen biosynthesis
1. UDP-N-acetylglucosamine:undecaprenylphosphate N-acetylglucosamine -1-phosphate transferase, EC 2.7.8.33
   UDP-N-acetylglucosamine + Undecaprenylphosphate <=> UMP + Undecaprenyl diphospho N-acetyl-glucosamine  (cytosol)

superpathway of fatty acid biosynthesis II (plant)
1. enoyl-[acyl-carrier-protein] reductase (NADH) (n-C16:0), EC 1.3.1.9
   NADH + H+ + (2E)-Hexadecenoyl-[acp] => NAD + Palmitoyl-ACP  (cytosol)

superpathway of branched chain amino acid biosynthesis
1. ketol-acid reductoisomerase (2-Acetolactate), EC 1.1.1.86
   NADPH + H+ + 2-Aceto-2-hydroxybutanoate => NADP + 2,3-Dihydroxy-3-methylvalerate  (cytosol)

spermine and spermidine degradation I
1. Spermidine acetyltransferase, EC 2.3.1.57
   Acetyl-CoA + Spermidine => CoA + H+ + N1-Acetylspermidine  (cytosol)

superpathway of phospholipid biosynthesis I (bacteria)
1. stearoyl-glycerol-3-phosphate O-acyltransferase, EC 2.3.1.15
   Glycerol-3-phosphate + strcoa => CoA + 1-octadecanoyl-sn-glycerol 3-phosphate  (cytosol)

Chloroalkane and chloroalkene degradation
1. trans-3-Chloro-2-propene-1-ol:NAD+ oxidoreductase, EC 1.1.1.1
   NAD + trans-3-Chloro-2-propene-1-ol <=> NADH + H+ + 3-Chloroallyl aldehyde  (cytosol)
2. cis-3-Chloro-2-propene-1-ol:NAD+ oxidoreductase, EC 1.1.1.1
   NAD + cis-3-Chloro-2-propene-1-ol <=> NADH + H+ + cis-3-Chloroallyl aldehyde  (cytosol)

ATP biosynthesis
1. ATP synthase (four protons for one ATP) (periplasm), EC 3.6.3.14, 7.1.2.2
   ADP [cytosol] + Phosphate [cytosol] + 4 H+ [extracellularC] => H2O [cytosol] + ATP [cytosol] + 3 H+ [cytosol]

L-leucine degradation I
1. 4-Methyl-2-oxopentanoate:NAD+ oxidoreductase, EC 1.2.1.25
   ADP + Phosphate + Isovaleryl-CoA => ATP + CoA + Isovaleric acid  (cytosol)